Organism: Triticum dicoccoides
Source: MapMan bin assignment (PLAZA 5.0)

Genes assigned to this bin (2):
- TRIDC4AG061030
- TRIDC7AG008950

MapMan bin: Carbohydrate metabolism > nucleotide sugar biosynthesis > GDP-L-fucose biosynthesis > de novo biosynthesis > GDP-D-mannose 4,6-dehydratase (MUR1)
Identifier: 3.13.2.1.1
Parent bin: Carbohydrate metabolism > nucleotide sugar biosynthesis > GDP-L-fucose biosynthesis > de novo biosynthesis
